stachyose biosynthesis

Organism: Salvia miltiorrhiza Bunge
Source: RedsageCyc enzyme list, placed on PMN pathways by enzyme name (computationally predicted pathway/genome database)

Identifier: PWY-5337
Synonyms: raffinose biosynthesis
Pathway class: Oligosaccharide Biosynthesis
Evidence in the reference record: experimental
References: PMID 10334866, 11115877, 11846875, 15474032

Summary (from the reference record of this pathway):
General Information: Stachyose and raffinose are two members of the so-called 'raffinose series' of sucrosyl oligosaccharides (also known as raffinose family oligosaccharides, RFOs). Sucrosyl oligosaccharides represent a large portion of primary oligosaccharides in plants (defined as oligosaccharides synthesized by the action of a glycosyl transferase that mediates the transfer of a glycopyranosyl residue to either the glucopyranosyl or fructofuranosyl moiety of sucrose. They are differentiated from secondary oligosaccharides which are generated by the hydrolysis of higher oligosaccharides, polysaccharides or heterosides. For review, see ). Members of the raffinose series occur at least in traces in each plant family; it is one of the most widespread sucrosyl oligosaccharide series in flowering plants and might even be ubiquitous (see for review). This series comprises raffinose, stachyose, verbascose,ajugose (see also ajugose biosynthesis I (galactinol-dependent)) as well as several other compounds with a higher degree of polymerization (DP; the highest is a nonasaccharide; none of these higher-DP oligosaccharides in the series have not yet been named). The sugars of this series consist of α1,6-linked chains of D-galactose attached to the 6-glucosyl position of sucrose. They are synthesized in leaves, roots and tubers. Raffinose is usually found in all parts of the plants including seeds, unless another sucrosyl oligosaccharide series prevails. Stachyose is often the main oligosaccharide in storage organs although variations occur between species. Functionally, these soluble carbohydrates are used for carbon transport and storage by the plant, although they have also been reported as possibly acting as protective agents during maturation of drying seeds and during cold stress [PMID 12223781, 11115899]. Sugars of this series have long been considered as undesirable non-digestible factors that promote flatulence. Recently, however, it has been suggested that they might have beneficial effects on the gut microflora. Moreover, they have been suggested for non-food applications (organ preservation) [PMID 11308150]. Enzymes of the pathway: The first step of the biosynthesis starts with the formation of the unusual galactosyl donor galactinol. The enzyme allowing the formation of this compound is galactinol synthase, which catalyzes the transfer of a galactosyl residue from UDP-galactose onto myo-inositol [UDP-galactose:myo-inositol (1-α-D) galactosyltransferase]. Several enzymes with this activity have been characterized and purified. The only known function of galactinol is in the biosynthesis of RFOs; it has therefore been postulated that galactinol synthase might be the committed and regulatory step for the synthesis of these compounds. The following step consists in the transfer of galactosyl units from galactinol to sucrose to form raffinose, the first RFO of the series. The enzyme catalyzing this reaction is known as raffinose synthase (galactinol:sucrose 6-galactosyltransferase). Stachyose is formed by the additional incorporation of a galactosyl unit to raffinose by a stachyose synthase (galactinol:raffinose 6-galactosyltransferase).

Reaction steps:
1. UDP-α-D-galactose + myo-inositol => H+ + galactinol + UDP (EC 2.4.1.123; 2.4.1.123-RXN)
   no enzyme is linked to this step in the database
2. galactinol + sucrose => myo-inositol + raffinose (EC 2.4.1.82; 2.4.1.82-RXN)
   enzyme: raffinose synthase, encoded by SMIL_00008764, SMIL_00008765, SMIL_00008692, SMIL_00012477, SMIL_00010938, SMIL_00019435, SMIL_00023600, SMIL_00001136, SMIL_00015897, SMIL_00028091
3. galactinol + raffinose => myo-inositol + stachyose (EC 2.4.1.67; 2.4.1.67-RXN)
   no enzyme is linked to this step in the database

Genes (10): SMIL_00008764, SMIL_00008765, SMIL_00008692, SMIL_00012477, SMIL_00010938, SMIL_00019435, SMIL_00023600, SMIL_00001136, SMIL_00015897, SMIL_00028091
